2697500.4 (emmamglass/ProbioticsAndWomensHealth): Chloroalkane and chloroalkene degradation
Organism: Bhargavaea massiliensis
7 reactions and 7 genes.
The model file names no subsystems; reactions are grouped by the subsystem or pathway that their identifiers have in BiGG, VMH, KEGG or MetaCyc, so a group may be only a fragment of its pathway.
Identifiers like spsy:AZE41_18795 are KEGG genes, often of other species, which seem to stand in for this genome's matching genes.

1. Chloroacetaldehyde:NAD+ oxidoreductase, EC 1.2.1.-, 1.2.1.3
   2-Chloroethanal + H2O + NAD <=> Chloroacetic acid + NADH + 2 H+  (cytosol)
   Genes: spsy:AZE41_18795 or pdg:BCM40_04885

2. cis-3-Chloro-2-propene-1-ol:NAD+ oxidoreductase, EC 1.1.1.1
   cis-3-Chloro-2-propene-1-ol + NAD <=> NADH + H+ + cis-3-Chloroallyl aldehyde  (cytosol)
   Genes: lys:LBYS11_11750 or baco:OXB_0569

3. rxn06890, EC 1.2.1.3
   cis-3-Chloroallyl aldehyde + H2O => cis-3-Chloroacrylic acid + 3 H+  (cytosol)
   Genes: spsy:AZE41_18795 or pdg:BCM40_04885

4. Reduced Ferredoxin:Acetylene Oxidoreductase (Atp-Hydrolysing), EC 1.18.6.1
   Ethyne + H2O + ATP + H+ + Reducedferredoxin <=> Ethylene + ADP + Phosphate + Oxidizedferredoxin  (cytosol)
   Genes: cew:EKH84_20865 or metf:CFE53_03355

5. rxn03790, EC 1.97.1.8
   PCE + H+ <=> TCE + Cl-  (cytosol)
   Genes: shal:SHALO_1495

6. rxn03792, EC 1.97.1.8
   TCE + H+ <=> cis-1,2-Dichloroethene + Cl-  (cytosol)
   Genes: shal:SHALO_1495

7. rxn03791, EC 1.97.1.8
   H+ + TCE <=> trans-1,2-Dichloroethene + Cl-  (cytosol)
   Genes: shal:SHALO_1495

Genes: spsy:AZE41_18795, pdg:BCM40_04885, lys:LBYS11_11750, baco:OXB_0569, cew:EKH84_20865, metf:CFE53_03355, shal:SHALO_1495